# LOC106327965 targets

Organism: Brassica oleracea
Source: PlantRegMap
Method: promoter motif matches that lie in conserved elements or pass the FunTFBS conservation filter

Targets with a functional binding site (FunTFBS) (48):
LOC106325561, LOC106292171, LOC106304391, LOC106320526, LOC106307356, LOC106311433, LOC106318386, LOC106301224, LOC106309593, LOC106314496, LOC106308443, LOC106344102, LOC106312437, LOC106341449, LOC106312485, LOC106331890, LOC106324347, LOC106302117, LOC106339172, LOC106312436, LOC106337521, LOC106335231, LOC106330497, LOC106311530, LOC106307354,
LOC106323901, LOC106324195, LOC106325594, LOC106324809, LOC106342592, LOC106306225, LOC106345039, LOC106294382, LOC106333724, LOC106312735, LOC106320244, LOC106295615, LOC106296290, LOC106295205, LOC106317886, LOC106318318, LOC106310924, LOC106342401, LOC106314925, LOC106305557, LOC106317174, LOC106312114, LOC106301101

Targets with a motif in a conserved element (244):
LOC106304759 LOC106306030 LOC106310723 TRNAD-GUC LOC106323303 LOC106311012 LOC106320457 LOC106312538 LOC106309317 LOC106331215 TRNAK-UUU LOC106315659 LOC106303498 LOC106335507 LOC106317583 LOC106323224 LOC106317930 LOC106314147 LOC106293528 LOC106343663 LOC106325511 LOC106311919 LOC106304555 LOC106314082 LOC106319833
LOC106305290 LOC106294111 LOC106327117 LOC106299946 LOC106344276 LOC106296026 LOC106307162 LOC106300619 LOC106326860 LOC106298781 LOC106311951 LOC106336469 LOC106314828 LOC106308858 LOC106307871 LOC106299147 LOC106344088 LOC106313209 LOC106294391 LOC106312428 LOC106334268 LOC106326622 LOC106318029 LOC106325660 LOC106295907
LOC106301250 LOC106294344 LOC106328257 LOC106331102 LOC106332693 LOC106303346 LOC106292482 LOC106318159 LOC106339024 orf108b LOC106318027 LOC106305954 LOC106305415 LOC106326949 LOC106310530 LOC106294655 LOC106300034 LOC106337031 LOC106302305 LOC106339220 LOC106340650 LOC106292574 LOC106335889 LOC106323027 LOC106327750
LOC106317940 LOC106336988 LOC106334320 LOC106318550 LOC106307375 orf115d LOC106295381 LOC106294657 LOC106300665 LOC106310219 LOC106326674 LOC106323119 LOC106334289 TRNAC-GCA LOC106342498 LOC106296115 LOC106309269 LOC106322694 LOC106302071 LOC106328582 LOC106315984 LOC106329244 LOC106334591 LOC106339501 LOC106333296
LOC106300239 LOC106340401 LOC106327355 LOC106313792 LOC106318922 LOC106337788 LOC106310958 LOC106329320 LOC106320090 LOC106336481 LOC106306095 LOC106293715 LOC106335515 LOC106329116 LOC106313205 LOC106300241 LOC106322723 LOC106292503 LOC106292759 LOC106329399 LOC106314518 LOC106315130 LOC106340592 LOC106335307 LOC106331385
LOC106292446 LOC106318451 LOC106339710 LOC106336545 LOC106343563 LOC106325861 LOC106315488 LOC106320793 LOC106314624 LOC106307238 LOC106328911 LOC106343472 LOC106342762 LOC106331487 LOC106335613 LOC106300578 LOC106332466 LOC106311590 LOC106327546 LOC106298315 LOC106300672 LOC106296831 LOC106328965 LOC106334886 LOC106323801
LOC106298481 LOC106328893 LOC106342671 LOC106343897 LOC106309616 LOC106317894 LOC106318549 LOC106305220 LOC106309581 LOC106335857 LOC106326695 LOC106318909 LOC106344661 LOC106330218 LOC106324509 LOC106316670 LOC106318383 LOC106322259 LOC106331484 LOC106294054 LOC106323800 LOC106342444 LOC106340335 LOC106304087 LOC106319591
LOC106295035 LOC106316110 LOC106341669 LOC106333064 LOC106317597 LOC106323252 LOC106298082 LOC106310509 LOC106302371 LOC106343938 LOC106325679 LOC106318819 LOC106308142 LOC106292773 LOC106293246 LOC106297151 LOC106297033 LOC106303670 LOC106298389 LOC106299911 LOC106303796 LOC106320449 LOC106332003 LOC106292465 LOC106299908
LOC106320757 LOC106335604 LOC106329514 LOC106336109 LOC106305933 LOC106344218 LOC106332464 LOC106319728 LOC106308198 LOC106323694 LOC106333191 LOC106317896 LOC106329964 LOC106327194 LOC106308823 LOC106331531 LOC106322680 LOC106300373 LOC106294144 LOC106309907 LOC106299384 LOC106327098 LOC106341815 LOC106318313 LOC106304499
LOC106296631 LOC106341911 LOC106300112 LOC106325753 LOC106328235 LOC106335025 LOC106319036 LOC106332078 rpl16 LOC106308077 LOC106296183 LOC106312606 LOC106337901 LOC106323851 LOC106342891 LOC106295382 LOC106329146 LOC106320132 LOC106296288

Product: transcription factor DIVARICATA-like
